Organism: Galdieria sulphuraria
Source: MapMan bin assignment (Mercator4 X4, Ensembl Plants 39)

Genes assigned to this bin (1):
- Gasu_50700 (translation initiation factor eIF-3 subunit 5)

MapMan bin: Protein biosynthesis > translation initiation > pre-initiation complex (PIC) > eIF3 mRNA-to-PIC binding complex > eIF3f component
Identifier: 17.3.1.6.6
Parent bin: Protein biosynthesis > translation initiation > pre-initiation complex (PIC) > eIF3 mRNA-to-PIC binding complex
